1206729.4 (emmamglass/ProbioticsAndWomensHealth): Retinol metabolism
Organism: Nocardia exalbida NBRC 100660
3 reactions and 17 genes.
The model file names no subsystems; reactions are grouped by the subsystem or pathway that their identifiers have in BiGG, VMH, KEGG or MetaCyc, so a group may be only a fragment of its pathway.
Identifiers like nbr:O3I_017640 are KEGG genes, often of other species, which seem to stand in for this genome's matching genes.

1. Retinol Dehydrogenase (rxn32074_c), EC 1.1.1.1, 1.1.1.105
   Retinol + NAD <=> Retinal + NADH + H+  (cytosol)
   Genes: nbr:O3I_017640 or hya:HY04AAS1_1631 or nad:NCTC11293_02548 or lbi:LEPBI_I3293 or scl:sce0475 or nfa:NFA_38820 or lyd:D7I47_10555 or nbr:O3I_027165 or nfa:NFA_35620 or noz:DMB37_13060 or msm:MSMEG_6616 or aswu:HUW51_13725 or ret:RHE_CH00460 or bxe:Bxe_C1266 or bts:Btus_1061

2. Retinol: Nadp+ Oxidoreductase (rxn33016_c), EC 1.1.1.-, 1.1.1.300
   NADP + Retinol <=> NADPH + H+ + Retinal  (cytosol)
   Genes: hoh:Hoch_2073 or dpd:Deipe_0245

3. rxn11894 (rxn11894_c), EC 1.1.1.-
   9-cis-Retinol + NADP <=> 9-cis-Retinal + NADPH + H+  (cytosol)
   Genes: hoh:Hoch_2073 or dpd:Deipe_0245